Organism: Calamus simplicifolius
Source: MapMan bin assignment (PLAZA 5.0)

Genes assigned to this bin (1):
- CALSI_Maker00027947

MapMan bin: Vesicle trafficking > post-Golgi trafficking > clathrin coated vesicle (CCV) machinery > AP-1 trans-Golgi network cargo adaptor complex > medium subunit mu (AP1M)
Identifier: 22.3.1.2.3
Parent bin: Vesicle trafficking > post-Golgi trafficking > clathrin coated vesicle (CCV) machinery > AP-1 trans-Golgi network cargo adaptor complex
